XMP biosynthesis via de novo pathway in Mycobacterium longobardum

Class: Purine metabolism. Proteins placed by automatic annotation (unreviewed entries).

Sub-pathway: XMP from IMP
Step 1 of 1: IMP dehydrogenase (EC 1.1.1.205). Genes: guaB (AWC16_02655, A0A1X1YRP2)
  IMP + NAD(+) + H2O = XMP + NADH + H(+) [RHEA:11708]
